A KEGG organism pathway
Organism: Mycoplasma amphoriforme (Prokaryotes > Bacteria > Mycoplasmatota > Mycoplasma)
Derived from the reference map by orthology, which does not show that the pathway is active here.

## Reaction sequence 1 (genes listed for only part of it)
Step 1: D-Ribulose 5-phosphate + Formaldehyde => D-arabino-Hex-3-ulose 6-phosphate. Reaction R05338. No gene is listed for this step.
Step 2: D-arabino-Hex-3-ulose 6-phosphate => D-Fructose 6-phosphate. Reaction R05339. No gene is listed for this step.
Step 3: D-Fructose 6-phosphate => D-Fructose 1,6-bisphosphate. ATP + D-Fructose 6-phosphate <=> ADP + D-Fructose 1,6-bisphosphate (R00756, EC 2.7.1.11). Catalysed by 6-phosphofructokinase 1: MAMA39_04890.
Step 4: D-Fructose 1,6-bisphosphate <=> D-Glyceraldehyde 3-phosphate. D-Fructose 1,6-bisphosphate <=> Glycerone phosphate + D-Glyceraldehyde 3-phosphate (R01068, EC 4.1.2.13). Catalysed by fructose-bisphosphate aldolase, class II: MAMA39_03080.

## Further reactions
Glycine => L-Serine. 5,10-Methylenetetrahydrofolate + Glycine + H2O <=> Tetrahydrofolate + L-Serine (R00945, EC 2.1.2.1). Catalysed by glycine hydroxymethyltransferase: MAMA39_01290.
2-Phospho-D-glycerate <=> Phosphoenolpyruvate. 2-Phospho-D-glycerate <=> Phosphoenolpyruvate + H2O (R00658, EC 4.2.1.11). Catalysed by enolase 1/2/3: MAMA39_06000.
Acetate <=> Acetyl phosphate. ATP + Acetate <=> ADP + Acetyl phosphate (R00315, EC 2.7.2.1). Catalysed by acetate kinase: MAMA39_00500.
Acetyl phosphate <=> Acetyl-CoA. Acetyl-CoA + Orthophosphate <=> CoA + Acetyl phosphate (R00230, EC 2.3.1.8). Catalysed by phosphate acetyltransferase: MAMA39_00880.
L-Serine => 5,10-Methylenetetrahydromethanopterin. L-Serine + 5,6,7,8-Tetrahydromethanopterin <=> 5,10-Methylenetetrahydromethanopterin + Glycine + H2O (R09099, EC 2.1.2.1). Catalysed by glycine hydroxymethyltransferase: MAMA39_01290.
2-Phospho-D-glycerate <=> 3-Phospho-D-glycerate (R01518, EC 5.4.2.12). Catalysed by 2,3-bisphosphoglycerate-independent phosphoglycerate mutase: MAMA39_03620.

The pathway described above: Methane metabolism - Mycoplasma amphoriforme
KEGG pathway mamp00680
Class: Metabolism > Energy metabolism

Methane is metabolized principally by methanotrophs and methanogens in the global carbon cycle. Methanotrophs consume methane as the only source of carbon, while methanogens produce methane as a metabolic byproduct. Methylotrophs, which are microorganisms that can obtain energy for growth by oxidizing one-carbon compounds, such as methanol and methane, are situated between methanotrophs and methanogens. Methanogens can obtain energy for growth by converting a limited number of substrates to methane under anaerobic conditions. Three types of methanogenic pathways are known: CO2 to methane, methanol to methane, and acetate to methane. Methanogens use 2-mercaptoethanesulfonate (CoM; coenzyme M) as the terminal methyl carrier in methanogenesis and have four enzymes for CoM biosynthesis. Coenzyme B-Coenzyme M heterodisulfide reductase (Hdr), requiring for the final reaction steps of methanogenic pathway, is divided into two types: cytoplasmic HdrABC in most methanogens and membrane-bound HdrED in Methanosarcina species. In methanotrophs and methyltrophs methane is oxidized to form formaldehyde, which is at the diverging point for further oxidation to CO2 for energy source and assimilation for biosynthesis. There are three pathways that convert formaldehyde to C2 or C3 compounds: serine pathway, ribulose monophosphate pathway, and xylulose monophosphate pathway. The first two pathways are found in prokaryotes and the third is found in yeast. As a special case of methylotrophs, various amines can be used as carbon sources in trimethylamine metabolism.
